Organism: Candidatus Syntropharchaeum butanivorans. Proteins placed by automatic annotation (unreviewed entries).

Sub-pathway: CoA from (R)-pantothenate
Step 3 of 5: phosphopantothenoylcysteine decarboxylase (EC 4.1.1.36); phosphopantothenate--cysteine ligase (CTP) (EC 6.3.2.5). Genes: coaBC (SBU_000185, A0A1F2P7B5)
  N-[(R)-4-phosphopantothenoyl]-L-cysteine + H(+) = (R)-4'-phosphopantetheine + CO2 [RHEA:16793]
  (R)-4'-phosphopantothenate + L-cysteine + CTP = N-[(R)-4-phosphopantothenoyl]-L-cysteine + CMP + diphosphate + H(+) [RHEA:19397]

Not placed at a step:
Member: 2-dehydropantoate 2-reductase (EC 1.1.1.169). Genes: SBU_000922 (A0A1F2P552)
  (R)-pantoate + NADP(+) = 2-dehydropantoate + NADPH + H(+) [RHEA:16233]
  (R)-pantoate + NAD(+) = 2-dehydropantoate + NADH + H(+) [RHEA:61292]
Member: aspartate 1-decarboxylase (EC 4.1.1.11); tyrosine decarboxylase (EC 4.1.1.25). Genes: mfnA (SBU_000277, A0A1F2P723)
  L-aspartate + H(+) = beta-alanine + CO2 [RHEA:19497]
  L-tyrosine + H(+) = tyramine + CO2 [RHEA:14345]
Member: 4-phosphopantoate--beta-alanine ligase (EC 6.3.2.36). Genes: SBU_000323 (A0A1F2P6T9)
  (R)-4-phosphopantoate + beta-alanine + ATP = (R)-4'-phosphopantothenate + AMP + diphosphate + H(+) [RHEA:27930]
Member: pantoate kinase (EC 2.7.1.169). Genes: SBU_000516 (A0A1F2P5H7)
  (R)-pantoate + ATP = (R)-4-phosphopantoate + ADP + H(+) [RHEA:28246]
Member: GTP-dependent dephospho-CoA kinase (EC 2.7.1.237). Genes: SBU_000555 (A0A1F2P5X6)
  3'-dephospho-CoA + GTP = GDP + CoA + H(+) [RHEA:61156]
Member: 2-dehydropantoate 2-reductase (EC 1.1.1.169). Genes: SBU_000362 (A0A1F2P6X4)
  (R)-pantoate + NAD(+) = 2-dehydropantoate + NADH + H(+) [RHEA:61292]
  (R)-pantoate + NADP(+) = 2-dehydropantoate + NADPH + H(+) [RHEA:16233]

Pathway: coenzyme A biosynthesis (cofactor biosynthesis) in Candidatus Syntropharchaeum butanivorans.
